MapMan bin: Lipid metabolism > phytosterol biosynthesis > plant sterol pathway > sterol delta7 reductase
Species: Anthoceros agrestis
Database: MapMan bin assignment (PLAZA 5.0)
Identifier: 5.5.1.6
Parent bin: Lipid metabolism > phytosterol biosynthesis > plant sterol pathway

Genes assigned to this bin (1):
- AagrBONN_evm.TU.Sc2ySwM_117.1409
